Thiamine metabolism in Pseudomonas silesiensis
Subsystem of 1853130.6 (emmamglass/ProbioticsAndWomensHealth), a genome-scale metabolic model of Pseudomonas silesiensis. It holds 8 reactions and 12 genes.
The model file names no subsystems; reactions are grouped by the subsystem or pathway that their identifiers have in BiGG, VMH, KEGG or MetaCyc, so a group may be only a fragment of its pathway.
Gene identifiers with a prefix, such as peo:AS203_08770, appear to be sequence matches in KEGG and can belong to other species.

1. Hydroxymethylpyrimidine Kinase (Phosphorylating), EC 2.7.1.49
   Toxopyrimidine + ATP ⇌ ADP + H+ + 4-Amino-5-phosphomethyl-2-methylpyrimidine  (cytosol)
   Genes: peo:AS203_08770 or psil:PMA3_02740

2. Hydroxymethylpyrimidine Phosphokinase, EC 2.7.4.7
   4-Amino-5-phosphomethyl-2-methylpyrimidine + ATP ⇌ ADP + 4-Amino-2-methyl-5-diphosphomethylpyrimidine  (cytosol)
   Genes: peo:AS203_08770 or psil:PMA3_02740

3. Tmp-Ppase, EC 2.5.1.3
   4-Methyl-5--2-phosphoethyl-thiazole + 4-Amino-2-methyl-5-diphosphomethylpyrimidine + H+ ⇌ PPi + Thiamine phosphate  (cytosol)
   Genes: bac:BamMC406_3747 or pbk:Back11_63430 or psil:PMA3_02735

4. Rxnqt-4191.D, EC 3.1.3.-, 3.1.3.100, 3.1.3.2
   Thiamine phosphate + H2O → Thiamin + Phosphate + H+  (cytosol)
   Genes: psil:PMA3_02015 or bba:Bd3653 or llm:llmg_1854 or psuu:Psuf_007680

5. Thiamin Diphosphate Phosphohydrolase, EC 3.6.1.15
   H2O + TPP ⇌ Phosphate + H+ + Thiamine phosphate  (cytosol)
   Genes: psil:PMA3_02015 or psuu:Psuf_007680

6. ATP:thiamin-phosphate phosphotransferase, EC 2.7.4.16
   ATP + Thiamine phosphate → ADP + TPP  (cytosol)
   Genes: psil:PMA3_26920

7. glycine oxidase, EC 1.4.3.19
   Glycine → Iminoglycine + 2 H+  (cytosol)
   Genes: psil:PMA3_03265

8. 1-Deoxy-D-Xylulose-5-Phosphate Synthase, EC 2.2.1.7
   Pyruvate + H+ + Glyceraldehyde3-phosphate → CO2 + 1-deoxy-D-xylulose5-phosphate  (cytosol)
   Genes: psil:PMA3_26885

Genes: psil:PMA3_02015, bba:Bd3653, llm:llmg_1854, psuu:Psuf_007680, bac:BamMC406_3747, pbk:Back11_63430, psil:PMA3_02735, peo:AS203_08770, psil:PMA3_02740, psil:PMA3_03265, psil:PMA3_26920, psil:PMA3_26885